# Porphyrin metabolism - Lysobacter enzymogenes M497-1
KEGG pathway lem00860
Organism: Lysobacter enzymogenes M497-1 (Prokaryotes > Bacteria > other Gammaproteobacteria > Lysobacter)
Derived from the reference map by orthology, which does not show that the pathway is active here.
Class: Metabolism > Metabolism of cofactors and vitamins

[Heme biosynthesis, plants and bacteria, glutamate => heme (module M00121, complete in this genome)]
Step 1: L-Glutamate => L-Glutamyl-tRNA(Glu). tRNA(Glu) + L-Glutamate + ATP <=> L-Glutamyl-tRNA(Glu) + Diphosphate + AMP (R05578, EC 6.1.1.17). Catalysed by glutamyl-tRNA synthetase: gltS (LEN_3598).
Step 2: L-Glutamyl-tRNA(Glu) => (S)-4-Amino-5-oxopentanoate. L-Glutamyl-tRNA(Glu) + NADPH + H+ <=> (S)-4-Amino-5-oxopentanoate + tRNA(Glu) + NADP+ (R04109, EC 1.2.1.70). Catalysed by glutamyl-tRNA reductase: hemA (LEN_1331).
Step 3: (S)-4-Amino-5-oxopentanoate => 5-Aminolevulinate. 5-Aminolevulinate <=> (S)-4-Amino-5-oxopentanoate (R02272, EC 5.4.3.8). Catalysed by glutamate-1-semialdehyde 2,1-aminomutase: hemL (LEN_4083).
Step 4: 5-Aminolevulinate => Porphobilinogen. 2 5-Aminolevulinate <=> Porphobilinogen + 2 H2O (R00036, EC 4.2.1.24). Catalysed by porphobilinogen synthase: hemB (LEN_0448).
Step 5: Porphobilinogen => Hydroxymethylbilane. 4 Porphobilinogen + H2O <=> Hydroxymethylbilane + 4 Ammonia (R00084, EC 2.5.1.61). Catalysed by hydroxymethylbilane synthase: hemC (LEN_0667).
Step 6: Hydroxymethylbilane => Uroporphyrinogen III. Hydroxymethylbilane <=> Uroporphyrinogen III + H2O (R03165, EC 4.2.1.75). Catalysed by uroporphyrinogen-III synthase: LEN_0418.
Step 7: Uroporphyrinogen III => Coproporphyrinogen III. Uroporphyrinogen III <=> Coproporphyrinogen III + 4 CO2 (R03197, EC 4.1.1.37). Catalysed by uroporphyrinogen decarboxylase: hemE (LEN_3769).
Step 8: Coproporphyrinogen III => Protoporphyrinogen IX. Coproporphyrinogen III + Oxygen <=> Protoporphyrinogen IX + 2 CO2 + 2 H2O (R03220, EC 1.3.3.3). Catalysed by coproporphyrinogen III oxidase: LEN_4567. Alternatively: Coproporphyrinogen III + 2 S-Adenosyl-L-methionine <=> Protoporphyrinogen IX + 2 CO2 + 2 L-Methionine + 2 5'-Deoxyadenosine (R06895, EC 1.3.98.3). Catalysed by oxygen-independent coproporphyrinogen III oxidase: LEN_2162.
Step 9: Protoporphyrinogen IX => Protoporphyrin. Protoporphyrinogen IX + 3 Acceptor <=> Protoporphyrin + 3 Reduced acceptor (R12605, EC 1.3.99.-). Catalysed by protoporphyrinogen IX oxidase: LEN_3515.
Step 10: Protoporphyrin => Heme. Protoporphyrin + Fe2+ <=> Heme + 2 H+ (R00310, EC 4.98.1.1). Catalysed by protoporphyrin/coproporphyrin ferrochelatase: hemH (LEN_0340).

[Cobalamin biosynthesis, cobyrinate a,c-diamide => cobalamin (module M00122, complete in this genome)]
Step 1: Cob(II)yrinate a,c diamide => Adenosyl cobyrinate a,c diamide. 2 ATP + 2 Cob(II)yrinate a,c diamide + [Reduced NADPH---hemoprotein reductase] <=> 2 Triphosphate + 2 Adenosyl cobyrinate a,c diamide + [Oxidized NADPH---hemoprotein reductase] (R12184, EC 2.5.1.17). Catalysed by cob(I)alamin adenosyltransferase: LEN_1250; cob(I)alamin adenosyltransferase: cobA (LEN_1111).
Step 2: Adenosyl cobyrinate a,c diamide => Adenosyl cobyrinate hexaamide. Adenosyl cobyrinate a,c diamide + 4 L-Glutamine + 4 ATP + 4 H2O <=> Adenosyl cobyrinate hexaamide + 4 L-Glutamate + 4 Orthophosphate + 4 ADP (R05225, EC 6.3.5.10). Catalysed by adenosylcobyric acid synthase: cobQ (LEN_1115).
Step 3: Adenosyl cobyrinate hexaamide => Adenosyl cobinamide. ATP + Adenosyl cobyrinate hexaamide + (R)-1-Aminopropan-2-ol <=> ADP + Orthophosphate + Adenosyl cobinamide (R07302, EC 6.3.1.10). Catalysed by cobalamin biosynthesis protein CobC: LEN_1114; adenosylcobinamide-phosphate synthase: cobD (LEN_1113).
Step 4: Adenosyl cobinamide => Adenosyl cobinamide phosphate. Adenosyl cobinamide + ATP <=> Adenosyl cobinamide phosphate + ADP (R05221, EC 2.7.1.156). Catalysed by adenosylcobinamide kinase / adenosylcobinamide-phosphate guanylyltransferase: cobU (LEN_1116). Alternatively: Adenosyl cobinamide + GTP <=> Adenosyl cobinamide phosphate + GDP (R06558, EC 2.7.1.156). Catalysed by adenosylcobinamide kinase / adenosylcobinamide-phosphate guanylyltransferase: cobU.
  Alternative to steps 3-4: Adenosyl cobyrinate hexaamide => Adenosyl cobinamide phosphate. Adenosyl cobyrinate hexaamide + D-1-Aminopropan-2-ol O-phosphate + ATP <=> Adenosyl cobinamide phosphate + ADP + Orthophosphate (R06529, EC 6.3.1.10). Catalysed by cobalamin biosynthesis protein CobC: LEN_1114; adenosylcobinamide-phosphate synthase: cobD.
Step 5: Adenosyl cobinamide phosphate => Adenosine-GDP-cobinamide. Adenosyl cobinamide phosphate + GTP <=> Adenosine-GDP-cobinamide + Diphosphate (R05222, EC 2.7.7.62). Catalysed by adenosylcobinamide kinase / adenosylcobinamide-phosphate guanylyltransferase: cobU.
Step 6: New starting compound: Dimethylbenzimidazole => N1-(5-Phospho-alpha-D-ribosyl)-5,6-dimethylbenzimidazole. Nicotinate D-ribonucleotide + Dimethylbenzimidazole <=> Nicotinate + N1-(5-Phospho-alpha-D-ribosyl)-5,6-dimethylbenzimidazole + H+ (R04148, EC 2.4.2.21). Catalysed by nicotinate-nucleotide--dimethylbenzimidazole phosphoribosyltransferase: cobT (LEN_1117).
Step 7: N1-(5-Phospho-alpha-D-ribosyl)-5,6-dimethylbenzimidazole => alpha-Ribazole. N1-(5-Phospho-alpha-D-ribosyl)-5,6-dimethylbenzimidazole + H2O <=> alpha-Ribazole + Orthophosphate (R04594, EC 3.1.3.73). Catalysed by alpha-ribazole phosphatase: LEN_1118.
Step 8: Adenosine-GDP-cobinamide + alpha-Ribazole => Cobamide coenzyme. Cobamide coenzyme + GMP <=> Adenosine-GDP-cobinamide + alpha-Ribazole (R05223, EC 2.7.8.26). Catalysed by adenosylcobinamide-GDP ribazoletransferase: cobS (LEN_1119).

[Siroheme biosynthesis, glutamyl-tRNA => siroheme (module M00846, complete in this genome)]
Step 1: L-Glutamyl-tRNA(Glu) => (S)-4-Amino-5-oxopentanoate. Reaction R04109 (hemA), as in step 2 of module M00121.
Step 2: (S)-4-Amino-5-oxopentanoate => 5-Aminolevulinate. Reaction R02272 (hemL), as in step 3 of module M00121.
Step 3: 5-Aminolevulinate => Porphobilinogen. Reaction R00036 (hemB), as in step 4 of module M00121.
Step 4: Porphobilinogen => Hydroxymethylbilane. Reaction R00084 (hemC), as in step 5 of module M00121.
Step 5: Hydroxymethylbilane => Uroporphyrinogen III. Reaction R03165 (LEN_0418), as in step 6 of module M00121.
Step 6: Uroporphyrinogen III => Precorrin 2. 2 S-Adenosyl-L-methionine + Uroporphyrinogen III <=> 2 S-Adenosyl-L-homocysteine + Precorrin 2 (R03194, EC 2.1.1.107). Catalysed by uroporphyrin-III C-methyltransferase / precorrin-2 dehydrogenase / sirohydrochlorin ferrochelatase: cysG (LEN_3694); uroporphyrin-III C-methyltransferase: LEN_0417.
Step 7: Precorrin 2 => Sirohydrochlorin. Precorrin 2 + NAD+ <=> Sirohydrochlorin + NADH + H+ (R03947, EC 1.3.1.76). Catalysed by uroporphyrin-III C-methyltransferase / precorrin-2 dehydrogenase / sirohydrochlorin ferrochelatase: cysG.
Step 8: Sirohydrochlorin => Siroheme. Siroheme + 2 H+ <=> Fe2+ + Sirohydrochlorin (R02864, EC 4.99.1.4). Catalysed by uroporphyrin-III C-methyltransferase / precorrin-2 dehydrogenase / sirohydrochlorin ferrochelatase: cysG.

[Further reactions]
  Cobyrinate => Cob(II)yrinate a,c diamide. Cobyrinate + 2 L-Glutamine + 2 ATP + 2 H2O <=> Cob(II)yrinate a,c diamide + 2 L-Glutamate + 2 ADP + 2 Orthophosphate (R05815, EC 6.3.5.11). Catalysed by cobyrinic acid a,c-diamide synthase: cobB (LEN_1112).
  Hydrogenobyrinate => Hydrogenobyrinate a,c diamide. Hydrogenobyrinate + 2 L-Glutamine + 2 ATP + 2 H2O <=> Hydrogenobyrinate a,c diamide + 2 Orthophosphate + 2 L-Glutamate + 2 ADP (R05224, EC 6.3.5.9). Catalysed by cobyrinic acid a,c-diamide synthase: cobB.
  Coproporphyrin III => Fe-coproporphyrin III. Fe-coproporphyrin III + 2 H+ <=> Coproporphyrin III + Fe2+ (R11329, EC 4.99.1.9). Catalysed by protoporphyrin/coproporphyrin ferrochelatase: hemH.
  Cob(I)yrinate a,c diamide => Adenosyl cobyrinate a,c diamide. Cob(I)yrinate a,c diamide + ATP <=> Adenosyl cobyrinate a,c diamide + Triphosphate (R05220, EC 2.5.1.17). Catalysed by cob(I)alamin adenosyltransferase: LEN_1250; cob(I)alamin adenosyltransferase: cobA.
  Uroporphyrinogen I => Coproporphyrinogen I. Uroporphyrinogen I <=> Coproporphyrinogen I + 4 CO2 (R04972, EC 4.1.1.37). Catalysed by uroporphyrinogen decarboxylase: hemE.
  Fe2+ => Fe3+. Oxygen + 4 Fe2+ + 4 H+ <=> 4 Fe3+ + 2 H2O (R00078, EC 1.16.3.1). Catalysed by bacterioferritin: LEN_2293, bfrA (LEN_4223).
  Heme => Heme O. Heme + H2O + trans,trans-Farnesyl diphosphate <=> Heme O + Diphosphate (R07411, EC 2.5.1.141). Catalysed by heme o synthase: cyoE (LEN_4650).
  Heme O => Heme A. Heme O + H2O + 2 Acceptor <=> Heme A + 2 Reduced acceptor (R07412, EC 1.17.99.9). Catalysed by heme a synthase: LEN_4651.
  Heme => Biliverdin-IX-delta + Fe2+. Heme + 3 Reduced acceptor + 3 Oxygen <=> Biliverdin-IX-delta + CO + Fe2+ + 3 Acceptor + 3 H2O (R11816, EC 1.14.99.58). Catalysed by heme oxygenase (biliverdin-IX-beta and delta-forming): LEN_2561, LEN_2625.
  Heme => Biliverdin-IX-beta + Fe2+. Heme + 3 Reduced acceptor + 3 Oxygen <=> Biliverdin-IX-beta + CO + Fe2+ + 3 Acceptor + 3 H2O (R11817, EC 1.14.99.58). Catalysed by heme oxygenase (biliverdin-IX-beta and delta-forming): LEN_2561, LEN_2625.
  Cob(I)alamin => Cobamide coenzyme. ATP + Cob(I)alamin <=> Triphosphate + Cobamide coenzyme (R01492, EC 2.5.1.17). Catalysed by cob(I)alamin adenosyltransferase: LEN_1250; cob(I)alamin adenosyltransferase: cobA.
  Cobinamide => Adenosyl cobinamide. ATP + Cobinamide <=> Triphosphate + Adenosyl cobinamide (R07268, EC 2.5.1.17). Catalysed by cob(I)alamin adenosyltransferase: LEN_1250; cob(I)alamin adenosyltransferase: cobA.

[Modules complete in this genome]
  Heme biosynthesis, plants and bacteria, glutamate => heme (M00121)
  Cobalamin biosynthesis, cobyrinate a,c-diamide => cobalamin (M00122)
  Siroheme biosynthesis, glutamyl-tRNA => siroheme (M00846)
